Polypeptide chain elongation in Okibacterium fritillariae

Class: Protein biosynthesis. Proteins placed by automatic annotation (unreviewed entries).

Other members. Genes: efp (SAMN06309945_1550, A0A1T5JHV6)
